L-valine degradation in Parvularcula marina

Class: Amino-acid degradation. Proteins placed by automatic annotation (unreviewed entries).

Member: 3-hydroxyisobutyrate dehydrogenase (EC 1.1.1.31). Genes: mmsB (DX908_08485, A0A371RIK8)
  3-hydroxy-2-methylpropanoate + NAD(+) = 2-methyl-3-oxopropanoate + NADH + H(+) [RHEA:17681]
